N(7)-methylguanine-tRNA biosynthesis in Bartonella clarridgeiae 73

Class: tRNA modification. Proteins placed by automatic annotation (unreviewed entries).

Member: tRNA (guanine(46)-N(7))-methyltransferase (EC 2.1.1.33). Genes: trmB (BARCL_0163, E6YG56)
  guanosine(46) in tRNA + S-adenosyl-L-methionine = N(7)-methylguanosine(46) in tRNA + S-adenosyl-L-homocysteine [RHEA:42708]
